Exopolysaccharide biosynthesis - Pullulanibacillus sp. KACC 23026
KEGG pathway puk00543
Organism: Pullulanibacillus sp. KACC 23026 (Prokaryotes > Bacteria > Bacilli > Pullulanibacillus)
Derived from the reference map by orthology, which does not show that the pathway is active here.
Class: Metabolism > Glycan biosynthesis and metabolism

Genes
PU629_04260: MraY family glycosyltransferase [K02851; EC 2.7.8.33, 2.7.8.35]
cysE (PU629_21875): serine O-acetyltransferase [K00640; EC 2.3.1.30]
